Pathway: Bacterial secretion system - Neobacillus phoenicis
KEGG pathway npg03070
Organism: Neobacillus phoenicis (Prokaryotes > Bacteria > Bacilli > Neobacillus)
The steps and any description are KEGG's general ones. This genome's genes are matched to them by orthology.
Only part of this genome's gene assignments is listed here.
Class: Environmental Information Processing > Membrane transport

[Genes]
* secG (AA0X95_07425): preprotein translocase subunit SecG [K03075]
* ftsY (AA0X95_21215): fused signal recognition particle receptor [K03110]
